One carbon pool by folate - Desulfovibrio legallii GTC18478
KEGG pathway dlg00670
Organism: Desulfovibrio legallii GTC18478
Genes are placed on KEGG's reference pathway by orthology. The organism may not use every step.
Only part of this genome's gene assignments is listed here.
Class: Metabolism > Metabolism of cofactors and vitamins

## Reactions
* L-Methionine => S-Adenosyl-L-methionine. Orthophosphate + Diphosphate + S-Adenosyl-L-methionine <=> ATP + L-Methionine + H2O (R00177, EC 2.5.1.6). Catalysed by S-adenosylmethionine synthetase: metK (GTC18478_08350).
* Tetrahydrofolate <=> 5,10-Methylenetetrahydrofolate. [Protein]-S8-aminomethyldihydrolipoyllysine + Tetrahydrofolate <=> Dihydrolipoylprotein + 5,10-Methylenetetrahydrofolate + Ammonia (R04125, EC 2.1.2.10). Catalysed by glycine cleavage system T protein (aminomethyltransferase): gcvT (GTC18478_13850).
* 5,10-Methenyltetrahydrofolate => Folinic acid. Folinic acid <=> 5,10-Methenyltetrahydrofolate + H2O (R02300, EC 2.1.2.10). Catalysed by glycine cleavage system T protein (aminomethyltransferase): gcvT.
